# Pyruvate metabolism - Methylobacter sp. S3L5C
KEGG pathway mesl00620
Organism: Methylobacter sp. S3L5C (Prokaryotes > Bacteria > other Gammaproteobacteria > Methylobacter)
Genes are placed on KEGG's reference pathway by orthology. The organism may not use every step.
Class: Metabolism > Carbohydrate metabolism

Pyruvate oxidation, pyruvate => acetyl-CoA (module M00307, complete in this genome)
Step 1: Pyruvate + Thiamin diphosphate => 2-(alpha-Hydroxyethyl)thiamine diphosphate. Pyruvate + Thiamin diphosphate <=> 2-(alpha-Hydroxyethyl)thiamine diphosphate + CO2 (R00014, EC 1.2.4.1). Catalysed by pyruvate dehydrogenase E1 component: aceE (KKZ03_02750).
Step 2: 2-(alpha-Hydroxyethyl)thiamine diphosphate + Enzyme N6-(lipoyl)lysine <=> [Dihydrolipoyllysine-residue acetyltransferase] S-acetyldihydrolipoyllysine + Thiamin diphosphate (R03270, EC 1.2.4.1). Catalysed by pyruvate dehydrogenase E1 component: aceE.
Step 3: [Dihydrolipoyllysine-residue acetyltransferase] S-acetyldihydrolipoyllysine <=> Acetyl-CoA + Enzyme N6-(dihydrolipoyl)lysine. Acetyl-CoA + Enzyme N6-(dihydrolipoyl)lysine <=> CoA + [Dihydrolipoyllysine-residue acetyltransferase] S-acetyldihydrolipoyllysine (R02569, EC 2.3.1.12). Catalysed by pyruvate dehydrogenase E2 component (dihydrolipoyllysine-residue acetyltransferase): KKZ03_02755.
  Alternative to steps 1-3: Pyruvate => Acetyl-CoA. Pyruvate + CoA + NAD+ <=> Acetyl-CoA + CO2 + NADH + H+ (R00209, EC 1.2.1.104). Catalysed by pyruvate dehydrogenase E1 component: aceE; dihydrolipoyl dehydrogenase: lpdA (KKZ03_02760), lpdA (KKZ03_14555), lpdA (KKZ03_14815); pyruvate dehydrogenase E2 component (dihydrolipoyllysine-residue acetyltransferase): KKZ03_02755. Alternatively: 2 Reduced ferredoxin + Acetyl-CoA + CO2 + 2 H+ <=> 2 Oxidized ferredoxin + Pyruvate + CoA (R01196, EC 1.2.7.1). Catalysed by pyruvate-ferredoxin/flavodoxin oxidoreductase: nifJ (KKZ03_21290). Alternatively: Pyruvate + CoA + Oxidized flavodoxin <=> Acetyl-CoA + CO2 + Reduced flavodoxin (R10866, EC 1.2.8.1). Catalysed by pyruvate-ferredoxin/flavodoxin oxidoreductase: nifJ.
Step 4: Enzyme N6-(dihydrolipoyl)lysine <=> Enzyme N6-(lipoyl)lysine. Enzyme N6-(dihydrolipoyl)lysine + NAD+ <=> Enzyme N6-(lipoyl)lysine + NADH + H+ (R07618, EC 1.8.1.4). Catalysed by dihydrolipoyl dehydrogenase: lpdA.

CAM (Crassulacean acid metabolism), dark (module M00168, complete in this genome)
Step 1: Phosphoenolpyruvate + CO2 => Oxaloacetate. Orthophosphate + Oxaloacetate <=> H2O + Phosphoenolpyruvate + CO2 (R00345, EC 4.1.1.31). Catalysed by phosphoenolpyruvate carboxylase: ppc (KKZ03_09935).
Step 2: Oxaloacetate <=> (S)-Malate. (S)-Malate + NAD+ <=> Oxaloacetate + NADH + H+ (R00342, EC 1.1.1.37). Catalysed by malate dehydrogenase: KKZ03_00275.

CAM (Crassulacean acid metabolism), light (module M00169, complete in this genome)
Step 1: (S)-Malate <=> Pyruvate + CO2. (S)-Malate + NADP+ <=> Pyruvate + CO2 + NADPH + H+ (R00216, EC 1.1.1.40). Catalysed by malate dehydrogenase (oxaloacetate-decarboxylating)(NADP+): KKZ03_21345.
Step 2: Pyruvate <=> Phosphoenolpyruvate. ATP + Pyruvate + Orthophosphate <=> AMP + Phosphoenolpyruvate + Diphosphate (R00206, EC 2.7.9.1). Catalysed by pyruvate, orthophosphate dikinase: ppdK (KKZ03_00685).

Further reactions
  Acetyl phosphate <=> Acetate. ATP + Acetate <=> ADP + Acetyl phosphate (R00315, EC 2.7.2.1). Catalysed by acetate kinase: KKZ03_05980.
  Pyruvate <=> Phosphoenolpyruvate. ATP + Pyruvate + H2O <=> AMP + Phosphoenolpyruvate + Orthophosphate (R00199, EC 2.7.9.2). Catalysed by pyruvate, water dikinase: ppsA (KKZ03_21475).
  Phosphoenolpyruvate => Pyruvate. ATP + Pyruvate <=> ADP + Phosphoenolpyruvate (R00200, EC 2.7.1.40). Catalysed by pyruvate kinase: pyk (KKZ03_00370), KKZ03_08795.
  Acetyl phosphate => Acetate. Acetyl phosphate + H2O <=> Acetate + Orthophosphate (R00317, EC 3.6.1.7). Catalysed by acylphosphatase: KKZ03_16895.
  Acetate <=> Acetyl adenylate. ATP + Acetate <=> Diphosphate + Acetyl adenylate (R00316, EC 6.2.1.1). Catalysed by acetyl-CoA synthetase: acs (KKZ03_21230).
  Acetyl adenylate <=> Acetyl-CoA. Acetyl adenylate + CoA <=> AMP + Acetyl-CoA (R00236, EC 6.2.1.1). Catalysed by acetyl-CoA synthetase: acs.
  Acetyl-CoA => (R)-2-Hydroxybutane-1,2,4-tricarboxylate. Acetyl-CoA + H2O + 2-Oxoglutarate <=> (R)-2-Hydroxybutane-1,2,4-tricarboxylate + CoA (R00271, EC 2.3.3.14). Catalysed by homocitrate synthase NifV: nifV (KKZ03_16595).
  Acetyl-CoA => Malonyl-CoA. ATP + Acetyl-CoA + HCO3- <=> ADP + Orthophosphate + Malonyl-CoA (R00742, EC 6.4.1.2). Catalysed by acetyl-CoA carboxylase, biotin carboxylase subunit: accC (KKZ03_01670); acetyl-CoA carboxylase carboxyl transferase subunit alpha: accA (KKZ03_12915); acetyl-CoA carboxylase carboxyl transferase subunit beta: accD (KKZ03_00330); acetyl-CoA carboxylase biotin carboxyl carrier protein: KKZ03_01665.
  Acetyl-CoA => alpha-Isopropylmalate. alpha-Isopropylmalate + CoA <=> Acetyl-CoA + 3-Methyl-2-oxobutanoic acid + H2O (R01213, EC 2.3.3.13). Catalysed by 2-isopropylmalate synthase: KKZ03_01250, KKZ03_12535.
  Phosphoenolpyruvate => Pyruvate. Nucleoside triphosphate + Pyruvate <=> NDP + Phosphoenolpyruvate (R02320, EC 2.7.1.40). Catalysed by pyruvate kinase: pyk, KKZ03_08795.
  Oxaloacetate <=> Phosphoenolpyruvate. Diphosphate + Oxaloacetate <=> Orthophosphate + Phosphoenolpyruvate + CO2 (R00346, EC 4.1.1.38). Catalysed by phosphoenolpyruvate carboxykinase (diphosphate): KKZ03_02810.
  Oxaloacetate => Pyruvate. Oxaloacetate + 2 Sodium cation <=> Pyruvate + CO2 + 2 Sodium cation (R12212, EC 7.2.4.2). Catalysed by oxaloacetate decarboxylase (Na+ extruding) subunit alpha: oadA (KKZ03_09430); oxaloacetate decarboxylase (Na+ extruding) subunit gamma: KKZ03_09425; carboxybiotin decarboxylase: KKZ03_09435.
  (S)-Malate <=> Fumarate. (S)-Malate <=> Fumarate + H2O (R01082, EC 4.2.1.2). Catalysed by fumarate hydratase, class I: KKZ03_09335.
  Ethanol <=> Acetaldehyde. Ethanol + NADP+ <=> Acetaldehyde + NADPH + H+ (R00746, EC 1.1.1.2). Catalysed by alcohol dehydrogenase (NADP+): KKZ03_09910.
  Ethanol <=> Acetaldehyde. Ethanol + NAD+ <=> Acetaldehyde + NADH + H+ (R00754, EC 1.1.1.1). Catalysed by S-(hydroxymethyl)glutathione dehydrogenase / alcohol dehydrogenase: KKZ03_00245.
  (R)-S-Lactoylglutathione => (R)-Lactate. (R)-S-Lactoylglutathione + H2O <=> Glutathione + (R)-Lactate (R01736, EC 3.1.2.6). Catalysed by hydroxyacylglutathione hydrolase: gloB (KKZ03_09440).
  (R)-S-Lactoylglutathione <=> Methylglyoxal. (R)-S-Lactoylglutathione <=> Glutathione + Methylglyoxal (R02530, EC 4.4.1.5). Catalysed by lactoylglutathione lyase: KKZ03_16815.
  Ethanol <=> Acetaldehyde. Ethanol + 2 Ferricytochrome cL <=> Acetaldehyde + 2 Ferrocytochrome cL + 2 H+ (R09127, EC 1.1.2.7). Catalysed by methanol dehydrogenase (cytochrome c) subunit 1: KKZ03_11810; methanol dehydrogenase (cytochrome c) subunit 2: KKZ03_11825.

Modules complete in this genome
  CAM (Crassulacean acid metabolism), dark (M00168)
  Pyruvate oxidation, pyruvate => acetyl-CoA (M00307)
  CAM (Crassulacean acid metabolism), light (M00169)
